DTTP biosynthesis in Lanius ludovicianus

Class: Pyrimidine metabolism. Proteins placed by automatic annotation (unreviewed entries).

Member: thymidylate synthase (EC 2.1.1.45). Genes: Tyms (LANLUD_R09622, A0A7K5RGQ7)
  dUMP + (6R)-5,10-methylene-5,6,7,8-tetrahydrofolate = 7,8-dihydrofolate + dTMP [RHEA:12104]
